Tricarboxylic acid cycle in Fusarium tricinctum

Class: Carbohydrate metabolism. Proteins placed by automatic annotation (unreviewed entries).

Sub-pathway: succinate from succinyl-CoA (ligase route)
Step 1 of 1: succinate--CoA ligase (ADP-forming) (EC 6.2.1.5). Genes: BKA59DRAFT_494619 (A0A8K0RWD2), BKA59DRAFT_387029 (A0A8K0SFD7)
  succinate + ATP + CoA = succinyl-CoA + ADP + phosphate [RHEA:17661]

Sub-pathway: fumarate from succinate (eukaryal route)
Step 1 of 1: succinate dehydrogenase (EC 1.3.5.1). Genes: BKA59DRAFT_473017 (A0A8K0S0H4), BKA59DRAFT_506181 (A0A8K0SE26)
  a quinone + succinate = fumarate + a quinol [RHEA:40523]

Not placed at a step:
Other members. Genes: BKA59DRAFT_476316 (A0A8K0RWU7)
